EMBL GEMs Spirosoma rigui KCTC 12531: Pyruvate metabolism
Organism: Spirosoma rigui KCTC 12531
7 reactions and 5 genes.
The model file names no subsystems; reactions are grouped by the subsystem or pathway that their identifiers have in BiGG, VMH, KEGG or MetaCyc, so a group may be only a fragment of its pathway.

1. Acetyl-CoA synthetase (ACS), EC 6.2.1.1
   Acetate + ATP + CoA → Acetyl-CoA + AMP + Diphosphate  (cytosol)
   Genes: B5M14_RS00700 [WP_080236722_1] or acs [WP_080236754_1]

2. Aldose reductase (acetol) (ALR3)
   Acetol + H+ + NADPH → (S)-Propane-1,2-diol + NADP+  (cytosol)

3. (S)-Malate:(acceptor) oxidoreductase (DMALRED), EC 1.1.5.4
   FAD + L-Malate → FADH2 + Oxaloacetate  (cytosol)
   Genes: B5M14_RS13275 [WP_080239386_1]

4. D-lactate dehydrogenase (LDH_D), EC 1.1.1.28
   D-Lactate + NAD+ ⇌ H+ + NADH + Pyruvate  (cytosol)
   Genes: B5M14_RS00920 [WP_080236803_1]

5. Pyruvate Oxidase (2) (POX2)
   H+ + H2O + 1.5 O2 + Phosphate + Pyruvate → Acetyl phosphate + CO2 + 2 Hydrogen peroxide  (cytosol)

6. Alcohol dehydrogenase  reverse rxn  acetaldehyde   ethanol (ALCD2ir), EC 1.1.1.71
   Acetaldehyde + H+ + NADH → Ethanol + NAD+  (cytosol)
   Genes: WP_080241448.1

7. Alcohol dehydrogenase (ethanol) (ALCD2x), EC 1.1.1.71
   Ethanol + NAD+ ⇌ Acetaldehyde + H+ + NADH  (cytosol)
   Genes: WP_080241448.1